Menaquinone biosynthesis in Pimelobacter simplex VKM Ac-2033D

Genome GCF_000785495.1 (Actinomycetota); 9 of 12 orthologous groups present.

- MenF, Isochorismate synthase (COG1169; EC 5.4.4.2): KR76_RS21155 (WP_052138948.1, 380 aa)
  chorismate = isochorismate
- MenD, 2-succinyl-5-enolpyruvyl-6-hydroxy-3-cyclohexene-1-carboxylate synthase (COG1165; EC 2.2.1.9): KR76_RS03770 (WP_038676735.1, 538 aa)
  isochorismate + 2-oxoglutarate + H(+) = 5-enolpyruvoyl-6-hydroxy-2-succinyl-cyclohex-3-ene-1-carboxylate + CO2
- MenH, 2-succinyl-6-hydroxy-2,4-cyclohexadiene-1-carboxylate synthase (COG0596; EC 4.2.99.20): KR76_RS01695 (WP_052138123.1, 518 aa), KR76_RS02235 (WP_052138140.1, 279 aa), KR76_RS02290 (WP_038676341.1, 285 aa), KR76_RS02320 (WP_052138147.1, 270 aa), KR76_RS05220 (WP_052138269.1, 270 aa), KR76_RS05565 (WP_038677146.1, 285 aa), KR76_RS05605 (WP_052138284.1, 303 aa), KR76_RS05750 (WP_038677179.1, 272 aa), KR76_RS06130 (WP_052138299.1, 270 aa), KR76_RS06420 (WP_235319173.1, 303 aa), KR76_RS06655 (WP_038677341.1, 365 aa), KR76_RS07215 (WP_038677464.1, 601 aa), KR76_RS07710 (WP_158510181.1, 298 aa), KR76_RS07760 (WP_038677555.1, 325 aa), KR76_RS09660 (WP_200887099.1, 347 aa), KR76_RS10040 (WP_052138438.1, 310 aa), KR76_RS10595 (WP_038678145.1, 262 aa), KR76_RS12320 (WP_038678631.1, 304 aa), KR76_RS13180 (WP_038678865.1, 284 aa), KR76_RS13265 (WP_038678891.1, 260 aa), KR76_RS14475 (WP_038679234.1, 295 aa), KR76_RS18715 (WP_052138850.1, 329 aa), KR76_RS18760 (WP_052138852.1, 306 aa), KR76_RS19025 (WP_052138865.1, 289 aa), KR76_RS19310 (WP_038680561.1, 311 aa), KR76_RS20005 (WP_038680738.1, 370 aa), KR76_RS20880 (WP_158510221.1, 276 aa), KR76_RS21990 (WP_052138973.1, 311 aa), KR76_RS23905 (WP_052139045.1, 267 aa), KR76_RS27085 (WP_038682806.1, 291 aa), KR76_RS27150 (WP_038682832.1, 298 aa), KR76_RS28630 (WP_052139106.1, 438 aa)
  5-enolpyruvoyl-6-hydroxy-2-succinyl-cyclohex-3-ene-1-carboxylate = (1R,6R)-6-hydroxy-2-succinyl-cyclohexa-2,4-diene-1-carboxylate + pyruvate
- MenE/FadK, O-succinylbenzoic acid-CoA ligase (COG0318; EC 6.2.1.26): KR76_RS00360 (WP_038675819.1, 518 aa), KR76_RS00380 (WP_235319084.1, 575 aa), KR76_RS00430 (WP_038675836.1, 555 aa), KR76_RS00485 (WP_038675848.1, 517 aa), KR76_RS00905 (WP_038675969.1, 507 aa), KR76_RS02155 (WP_052138135.1, 512 aa), KR76_RS03625 (WP_038676695.1, 534 aa), KR76_RS03760 (WP_075018711.1, 341 aa), KR76_RS04370 (WP_052138231.1, 848 aa), KR76_RS05675 (WP_038677166.1, 474 aa), KR76_RS06560 (WP_052138309.1, 541 aa), KR76_RS06840 (WP_038677377.1, 518 aa), KR76_RS07225 (WP_038677466.1, 501 aa), KR76_RS09810 (WP_038677954.1, 503 aa), KR76_RS10030 (WP_038678010.1, 542 aa), KR76_RS11785 (WP_038678481.1, 411 aa), KR76_RS13775 (WP_038679005.1, 558 aa), KR76_RS14185 (WP_038679122.1, 502 aa), KR76_RS14210 (WP_038679129.1, 552 aa), KR76_RS14255 (WP_038679145.1, 532 aa), KR76_RS17160 (WP_038679947.1, 517 aa), KR76_RS17225 (WP_038679964.1, 547 aa), KR76_RS18025 (WP_052138830.1, 534 aa), KR76_RS19620 (WP_038680641.1, 499 aa), KR76_RS20395 (WP_038680854.1, 529 aa), KR76_RS21465 (WP_052138953.1, 535 aa), KR76_RS22155 (WP_038681404.1, 536 aa), KR76_RS22260 (WP_038681437.1, 555 aa), KR76_RS22820 (WP_038681602.1, 460 aa), KR76_RS23425 (WP_038681782.1, 518 aa), KR76_RS24230 (WP_038682021.1, 541 aa), KR76_RS24645 (WP_038682120.1, 513 aa), KR76_RS24650 (WP_052139075.1, 512 aa), KR76_RS25120 (WP_038682239.1, 526 aa), KR76_RS25165 (WP_038682253.1, 484 aa), KR76_RS25280 (WP_038682297.1, 511 aa), KR76_RS26990 (WP_038682771.1, 516 aa)
  2-succinylbenzoate + ATP + CoA = 2-succinylbenzoyl-CoA + AMP + diphosphate
- MenB, 1,4-dihydroxy-2-naphthoyl-CoA synthase (COG0447; EC 4.1.3.36): KR76_RS02815 (WP_038676469.1, 314 aa), KR76_RS22265 (WP_200887010.1, 269 aa)
  2-succinylbenzoyl-CoA + H(+) = 1,4-dihydroxy-2-naphthoyl-CoA + H2O
- FadM, 1,4-dihydroxy-2-naphthoyl-CoA hydrolase (COG0824; EC 3.1.2.28): KR76_RS15925 (WP_038684609.1, 134 aa), KR76_RS18330 (WP_038680289.1, 152 aa), KR76_RS24470 (WP_038682089.1, 165 aa), KR76_RS26730 (WP_038682696.1, 156 aa), KR76_RS28015 (WP_052138371.1, 298 aa), KR76_RS28610 (WP_052139097.1, 160 aa)
  1,4-dihydroxy-2-naphthoyl-CoA + H2O = 1,4-dihydroxy-2-naphthoate + CoA + H(+)
- MenA, 1,4-dihydroxy-2-naphthoate polyprenyltransferase (COG1575; EC 2.5.1.74): KR76_RS03745 (WP_038676731.1, 295 aa)
  an all-trans-polyprenyl diphosphate + 1,4-dihydroxy-2-naphthoate + H(+) = a 2-demethylmenaquinol + CO2 + diphosphate
- Add, 6-amino-6-deoxyfutalosine deaminase (COG1816; EC 3.5.4.40): KR76_RS04460 (WP_038676921.1, 340 aa), KR76_RS08375 (WP_235319203.1, 342 aa), KR76_RS20555 (WP_038680892.1, 360 aa)
  6-amino-6-deoxyfutalosine + H2O + H(+) = futalosine + NH4(+)
- MtnN, Futalosine hydrolase (COG0775; EC 3.2.2.26): KR76_RS13050 (WP_038678836.1, 188 aa)
  futalosine + H2O = dehypoxanthine futalosine + hypoxanthine
Not found in this genome: MenC (COG1441), MqnA (COG1427), MqnD (COG2107)
